Proteasomal Pup-dependent pathway in Oryzihumus leptocrescens

Class: Protein degradation. Proteins placed by automatic annotation (unreviewed entries).

Other members. Genes: prcB (FB474_1681, A0A542ZIX3), pup (FB474_1680, A0A542ZIY2), pafA (FB474_1689, A0A542ZIZ2), prcA (FB474_1682, A0A542ZJ42)
